One subsystem of EMBL GEMs Mycobacterium cosmeticum DSM 44829, a genome-scale metabolic model of Mycobacterium cosmeticum DSM 44829: 4 reactions and 1 gene.
The model file names no subsystems; reactions are grouped by the subsystem or pathway that their identifiers have in BiGG, VMH, KEGG or MetaCyc, so a group may be only a fragment of its pathway.

1. DCPDPS
   Farnesyl diphosphate + 7 Isopentenyl diphosphate -> 7 Diphosphate + (E,E,E,E,E,E,E,Z,Z) Decaprenyl diphosphate  (cytosol)

2. UDPDPS2
   Isopentenyl diphosphate + (E,E,E,E,E,E,E,Z,Z) Decaprenyl diphosphate -> Diphosphate + Undecaprenyl diphosphate  (cytosol)
   Genes: WP_024453355.1

3. Decaprenyl synthase, EC 2.5.1.91
   Farnesyl diphosphate + 7 Isopentenyl diphosphate -> 7 Diphosphate + All trans Decaprenyl diphosphate  (cytosol)

4. Undecaprenyl-diphosphate synthase
   Isopentenyl diphosphate + All trans Decaprenyl diphosphate -> Diphosphate + Undecaprenyl diphosphate  (cytosol)
   Genes: WP_024453355.1

Subsystem: Polyprenyl Metabolism